L-proline biosynthesis in Photorhabdus khanii NC19

Class: Amino-acid biosynthesis. Proteins placed by automatic annotation (unreviewed entries).

Sub-pathway: L-glutamate 5-semialdehyde from L-glutamate
Step 1 of 2: glutamate 5-kinase (EC 2.7.2.11). Genes: proB (PTE_04318, W3V4A8)
  L-glutamate + ATP = L-glutamyl 5-phosphate + ADP [RHEA:14877]
Step 2 of 2: glutamate-5-semialdehyde dehydrogenase (EC 1.2.1.41). Genes: proA (PTE_04319, W3V435)
  L-glutamate 5-semialdehyde + phosphate + NADP(+) = L-glutamyl 5-phosphate + NADPH + H(+) [RHEA:19541]

Sub-pathway: L-proline from L-glutamate 5-semialdehyde
Step 1 of 1: pyrroline-5-carboxylate reductase (EC 1.5.1.2). Genes: proC (PTE_04253, W3V3W5)
  L-proline + NADP(+) = (S)-1-pyrroline-5-carboxylate + NADPH + 2 H(+) [RHEA:14109]
  L-proline + NAD(+) = (S)-1-pyrroline-5-carboxylate + NADH + 2 H(+) [RHEA:14105]
